Novobiocin biosynthesis - Brucella pinnipedialis B2/94
KEGG pathway bpp00401
Organism: Brucella pinnipedialis B2/94 (Prokaryotes > Bacteria > Alphaproteobacteria > Brucella)
Projected from a reference pathway through KEGG orthologs, so not all of it need apply to this organism.
Class: Metabolism > Biosynthesis of other secondary metabolites

Reactions
- L-Tyrosine <=> 3-(4-Hydroxyphenyl)pyruvate. L-Tyrosine + 2-Oxoglutarate <=> 3-(4-Hydroxyphenyl)pyruvate + L-Glutamate (R00734, EC 2.6.1.1, 2.6.1.9). Catalysed by aspartate aminotransferase: aspC (BPI_I1550); histidinol-phosphate aminotransferase: hisC (BPI_I2047), BPI_I671.
- Prephenate => 3-(4-Hydroxyphenyl)pyruvate. Prephenate + NAD+ <=> 3-(4-Hydroxyphenyl)pyruvate + CO2 + NADH + H+ (R01728, EC 1.3.1.12). Catalysed by cyclohexadieny/prephenate dehydrogenase: tyrC (BPI_I2048).
